mitoYeastGEM (mitoYeast-GEM): Glycerophospholipid metabolism (part 1 of 4)
Organism: Saccharomyces cerevisiae S288C
572 reactions and 42 genes.

reaction | equation | compartment | EC | gene rule | PMID
ethanolamine kinase | ATP + ethanolamine => ADP + H+ + O-phosphoethanolamine | cytoplasm | 2.7.1.32, 2.7.1.82 | EKI1 or CKI1 | -
phosphoethanolamine cytidyltransferase | CTP + H+ + O-phosphoethanolamine => CDP-ethanolamine + diphosphate | cytoplasm | 2.7.7.14 | ECT1 | -
glycerol-3-phosphate dehydrogenase (NAD) | dihydroxyacetone phosphate + H+ + NADH => glycerol 3-phosphate + NAD | cytoplasm | 1.1.1.8 | GPD1 or GPD2 | -
glycerophosphodiester phosphodiesterase (glycerophosphocholine) | H2O + sn-glycero-3-phosphocholine => choline + glycerol 3-phosphate + H+ | cytoplasm | 3.1.4.46 | GDE1 | -
choline kinase | ATP + choline => ADP + choline phosphate + H+ | cytoplasm | 2.7.1.32 | CKI1 | -
choline phosphate cytididyltransferase | choline phosphate + CTP + H+ => CDP-choline + diphosphate | cytoplasm | 2.7.7.15 | PCT1 | -
glycerol-3-phosphate acyltransferase (16:0), ER membrane | palmitoyl-CoA + glycerol 3-phosphate => CoA + 1-acyl-sn-glycerol 3-phosphate (16:0) | endoplasmic reticulum membrane | 2.3.1.15, 2.3.1.42 | SCT1 or GPT2 | -
1-acyl-sn-glycerol-3-phosphate acyltransferase (1-16:0, 2-16:1), ER membrane | palmitoleoyl-CoA(4-) + 1-acyl-sn-glycerol 3-phosphate (16:0) => CoA + phosphatidate (1-16:0, 2-16:1) | endoplasmic reticulum membrane | 2.3.1.23, 2.3.1.51 | ALE1 | -
PA phosphatase (1-16:0, 2-16:1), ER membrane | H2O + phosphatidate (1-16:0, 2-16:1) => phosphate + diglyceride (1-16:0, 2-16:1) | endoplasmic reticulum membrane | 3.1.3.4 | PAH1 | -
DAG kinase (1-16:0, 2-16:1), ER membrane | diglyceride (1-16:0, 2-16:1) + CTP => H+ + phosphatidate (1-16:0, 2-16:1) + CDP | endoplasmic reticulum membrane | 2.7.1.174 | DGK1 | -
CDP-diacylglycerol synthase (1-16:0, 2-16:1), ER membrane | H+ + phosphatidate (1-16:0, 2-16:1) + CTP <=> diphosphate + CDP-diacylglycerol (1-16:0, 2-16:1) | endoplasmic reticulum membrane | 2.7.7.41 | CDS1 | -
PS synthase (1-16:0, 2-16:1), ER membrane | CDP-diacylglycerol (1-16:0, 2-16:1) + L-serine => H+ + CMP + phosphatidyl-L-serine (1-16:0, 2-16:1) | endoplasmic reticulum membrane | 2.7.8.8 | CHO1 | -
PI synthase (1-16:0, 2-16:1), ER membrane | CDP-diacylglycerol (1-16:0, 2-16:1) + myo-inositol => H+ + CMP + 1-phosphatidyl-1D-myo-inositol (1-16:0, 2-16:1) | endoplasmic reticulum membrane | 2.7.8.11 | PIS1 | -
ethanolaminephosphotransferase (1-16:0, 2-16:1), ER membrane | diglyceride (1-16:0, 2-16:1) + CDP-ethanolamine => H+ + CMP + phosphatidylethanolamine (1-16:0, 2-16:1) | endoplasmic reticulum membrane | 2.7.8.1, 2.7.8.2 | EPT1 | -
PE methyltransferase (1-16:0, 2-16:1), ER membrane | phosphatidylethanolamine (1-16:0, 2-16:1) + S-adenosyl-L-methionine => H+ + S-adenosyl-L-homocysteine + phosphatidyl-N-methylethanolamine (1-16:0, 2-16:1) | endoplasmic reticulum membrane | 2.1.1.17, 2.1.1.71 | CHO2 or OPI3 | -
phosphatidyl-N-methylethanolamine methyltransferase (1-16:0, 2-16:1), ER membrane | S-adenosyl-L-methionine + phosphatidyl-N-methylethanolamine (1-16:0, 2-16:1) => H+ + S-adenosyl-L-homocysteine + phosphatidyl-N,N-dimethylethanolamine (1-16:0, 2-16:1) | endoplasmic reticulum membrane | 2.1.1.17, 2.1.1.71 | OPI3 | -
phosphatidyl-N,N-dimethylethanolamine methyltransferase (1-16:0, 2-16:1), ER membrane | S-adenosyl-L-methionine + phosphatidyl-N,N-dimethylethanolamine (1-16:0, 2-16:1) => H+ + S-adenosyl-L-homocysteine + phosphatidylcholine (1-16:0, 2-16:1) | endoplasmic reticulum membrane | 2.1.1.17, 2.1.1.71 | OPI3 | -
PC phospholipase B (1-16:0, 2-16:1), ER membrane | H2O + phosphatidylcholine (1-16:0, 2-16:1) => H+ + palmitoleate + 1-acylglycerophosphocholine (16:0) | endoplasmic reticulum membrane | 3.1.1.5 | NTE1 | -
LPC phospholipase B (16:0), ER membrane | H2O + 1-acylglycerophosphocholine (16:0) => H+ + palmitate + sn-glycero-3-phosphocholine | endoplasmic reticulum membrane | 3.1.1.5 | NTE1 | -
cholinephosphotransferase (1-16:0, 2-16:1), ER membrane | diglyceride (1-16:0, 2-16:1) + CDP-choline => H+ + CMP + phosphatidylcholine (1-16:0, 2-16:1) | endoplasmic reticulum membrane | 2.7.8.1, 2.7.8.2 | EPT1 or CPT1 | -
1-acyl-sn-glycerol-3-phosphate acyltransferase (1-16:0, 2-18:1), ER membrane | oleoyl-CoA + 1-acyl-sn-glycerol 3-phosphate (16:0) => CoA + phosphatidate (1-16:0, 2-18:1) | endoplasmic reticulum membrane | 2.3.1.23, 2.3.1.51 | SLC1 or ALE1 | -
PA phosphatase (1-16:0, 2-18:1), ER membrane | H2O + phosphatidate (1-16:0, 2-18:1) => phosphate + diglyceride (1-16:0, 2-18:1) | endoplasmic reticulum membrane | 3.1.3.4 | PAH1 | -
DAG kinase (1-16:0, 2-18:1), ER membrane | diglyceride (1-16:0, 2-18:1) + CTP => H+ + phosphatidate (1-16:0, 2-18:1) + CDP | endoplasmic reticulum membrane | 2.7.1.174 | DGK1 | -
CDP-diacylglycerol synthase (1-16:0, 2-18:1), ER membrane | H+ + phosphatidate (1-16:0, 2-18:1) + CTP <=> diphosphate + CDP-diacylglycerol (1-16:0, 2-18:1) | endoplasmic reticulum membrane | 2.7.7.41 | CDS1 | -
PS synthase (1-16:0, 2-18:1), ER membrane | CDP-diacylglycerol (1-16:0, 2-18:1) + L-serine => H+ + CMP + phosphatidyl-L-serine (1-16:0, 2-18:1) | endoplasmic reticulum membrane | 2.7.8.8 | CHO1 | -
PI synthase (1-16:0, 2-18:1), ER membrane | CDP-diacylglycerol (1-16:0, 2-18:1) + myo-inositol => H+ + CMP + 1-phosphatidyl-1D-myo-inositol (1-16:0, 2-18:1) | endoplasmic reticulum membrane | 2.7.8.11 | PIS1 | -
ethanolaminephosphotransferase (1-16:0, 2-18:1), ER membrane | diglyceride (1-16:0, 2-18:1) + CDP-ethanolamine => H+ + CMP + phosphatidylethanolamine (1-16:0, 2-18:1) | endoplasmic reticulum membrane | 2.7.8.1, 2.7.8.2 | EPT1 | -
PE methyltransferase (1-16:0, 2-18:1), ER membrane | S-adenosyl-L-methionine + phosphatidylethanolamine (1-16:0, 2-18:1) => H+ + S-adenosyl-L-homocysteine + phosphatidyl-N-methylethanolamine (1-16:0, 2-18:1) | endoplasmic reticulum membrane | 2.1.1.17, 2.1.1.71 | CHO2 or OPI3 | -
phosphatidyl-N-methylethanolamine methyltransferase (1-16:0, 2-18:1), ER membrane | S-adenosyl-L-methionine + phosphatidyl-N-methylethanolamine (1-16:0, 2-18:1) => H+ + S-adenosyl-L-homocysteine + phosphatidyl-N,N-dimethylethanolamine (1-16:0, 2-18:1) | endoplasmic reticulum membrane | 2.1.1.17, 2.1.1.71 | OPI3 | -
phosphatidyl-N,N-dimethylethanolamine methyltransferase (1-16:0, 2-18:1), ER membrane | S-adenosyl-L-methionine + phosphatidyl-N,N-dimethylethanolamine (1-16:0, 2-18:1) => H+ + S-adenosyl-L-homocysteine + phosphatidylcholine (1-16:0, 2-18:1) | endoplasmic reticulum membrane | 2.1.1.17, 2.1.1.71 | OPI3 | -
PC phospholipase B (1-16:0, 2-18:1), ER membrane | H2O + phosphatidylcholine (1-16:0, 2-18:1) => H+ + oleate + 1-acylglycerophosphocholine (16:0) | endoplasmic reticulum membrane | 3.1.1.5 | NTE1 | -
cholinephosphotransferase (1-16:0, 2-18:1), ER membrane | diglyceride (1-16:0, 2-18:1) + CDP-choline => H+ + CMP + phosphatidylcholine (1-16:0, 2-18:1) | endoplasmic reticulum membrane | 2.7.8.1, 2.7.8.2 | EPT1 or CPT1 | -
glycerol-3-phosphate acyltransferase (16:1), ER membrane | palmitoleoyl-CoA(4-) + glycerol 3-phosphate => CoA + 1-acyl-sn-glycerol 3-phosphate (16:1) | endoplasmic reticulum membrane | 2.3.1.15, 2.3.1.42 | SCT1 or GPT2 | -
1-acyl-sn-glycerol-3-phosphate acyltransferase (1-16:1, 2-16:1), ER membrane | palmitoleoyl-CoA(4-) + 1-acyl-sn-glycerol 3-phosphate (16:1) => CoA + phosphatidate (1-16:1, 2-16:1) | endoplasmic reticulum membrane | 2.3.1.23, 2.3.1.51 | ALE1 | -
PA phosphatase (1-16:1, 2-16:1), ER membrane | H2O + phosphatidate (1-16:1, 2-16:1) => phosphate + diglyceride (1-16:1, 2-16:1) | endoplasmic reticulum membrane | 3.1.3.4 | PAH1 | -
DAG kinase (1-16:1, 2-16:1), ER membrane | diglyceride (1-16:1, 2-16:1) + CTP => H+ + phosphatidate (1-16:1, 2-16:1) + CDP | endoplasmic reticulum membrane | 2.7.1.174 | DGK1 | -
CDP-diacylglycerol synthase (1-16:1, 2-16:1), ER membrane | H+ + phosphatidate (1-16:1, 2-16:1) + CTP <=> diphosphate + CDP-diacylglycerol (1-16:1, 2-16:1) | endoplasmic reticulum membrane | 2.7.7.41 | CDS1 | -
PS synthase (1-16:1, 2-16:1), ER membrane | CDP-diacylglycerol (1-16:1, 2-16:1) + L-serine => H+ + CMP + phosphatidyl-L-serine (1-16:1, 2-16:1) | endoplasmic reticulum membrane | 2.7.8.8 | CHO1 | -
PI synthase (1-16:1, 2-16:1), ER membrane | CDP-diacylglycerol (1-16:1, 2-16:1) + myo-inositol => H+ + CMP + 1-phosphatidyl-1D-myo-inositol (1-16:1, 2-16:1) | endoplasmic reticulum membrane | 2.7.8.11 | PIS1 | -
ethanolaminephosphotransferase (1-16:1, 2-16:1), ER membrane | diglyceride (1-16:1, 2-16:1) + CDP-ethanolamine => H+ + CMP + phosphatidylethanolamine (1-16:1, 2-16:1) | endoplasmic reticulum membrane | 2.7.8.1, 2.7.8.2 | EPT1 | -
PE methyltransferase (1-16:1, 2-16:1), ER membrane | S-adenosyl-L-methionine + phosphatidylethanolamine (1-16:1, 2-16:1) => H+ + S-adenosyl-L-homocysteine + phosphatidyl-N-methylethanolamine (1-16:1, 2-16:1) | endoplasmic reticulum membrane | 2.1.1.17, 2.1.1.71 | CHO2 or OPI3 | -
phosphatidyl-N-methylethanolamine methyltransferase (1-16:1, 2-16:1), ER membrane | S-adenosyl-L-methionine + phosphatidyl-N-methylethanolamine (1-16:1, 2-16:1) => H+ + S-adenosyl-L-homocysteine + phosphatidyl-N,N-dimethylethanolamine (1-16:1, 2-16:1) | endoplasmic reticulum membrane | 2.1.1.17, 2.1.1.71 | OPI3 | -
phosphatidyl-N,N-dimethylethanolamine methyltransferase (1-16:1, 2-16:1), ER membrane | S-adenosyl-L-methionine + phosphatidyl-N,N-dimethylethanolamine (1-16:1, 2-16:1) => H+ + S-adenosyl-L-homocysteine + phosphatidylcholine (1-16:1, 2-16:1) | endoplasmic reticulum membrane | 2.1.1.17, 2.1.1.71 | OPI3 | -
PC phospholipase B (1-16:1, 2-16:1), ER membrane | H2O + phosphatidylcholine (1-16:1, 2-16:1) => H+ + palmitoleate + 1-acylglycerophosphocholine (16:1) | endoplasmic reticulum membrane | 3.1.1.5 | NTE1 | -
LPC phospholipase B (16:1), ER membrane | H2O + 1-acylglycerophosphocholine (16:1) => H+ + palmitoleate + sn-glycero-3-phosphocholine | endoplasmic reticulum membrane | 3.1.1.5 | NTE1 | -
cholinephosphotransferase (1-16:1, 2-16:1), ER membrane | diglyceride (1-16:1, 2-16:1) + CDP-choline => H+ + CMP + phosphatidylcholine (1-16:1, 2-16:1) | endoplasmic reticulum membrane | 2.7.8.1, 2.7.8.2 | EPT1 or CPT1 | -
1-acyl-sn-glycerol-3-phosphate acyltransferase (1-16:1, 2-18:1), ER membrane | oleoyl-CoA + 1-acyl-sn-glycerol 3-phosphate (16:1) => CoA + phosphatidate (1-16:1, 2-18:1) | endoplasmic reticulum membrane | 2.3.1.23, 2.3.1.51 | SLC1 or ALE1 | -
PA phosphatase (1-16:1, 2-18:1), ER membrane | H2O + phosphatidate (1-16:1, 2-18:1) => phosphate + diglyceride (1-16:1, 2-18:1) | endoplasmic reticulum membrane | 3.1.3.4 | PAH1 | -
DAG kinase (1-16:1, 2-18:1), ER membrane | diglyceride (1-16:1, 2-18:1) + CTP => H+ + phosphatidate (1-16:1, 2-18:1) + CDP | endoplasmic reticulum membrane | 2.7.1.174 | DGK1 | -
CDP-diacylglycerol synthase (1-16:1, 2-18:1), ER membrane | H+ + phosphatidate (1-16:1, 2-18:1) + CTP <=> diphosphate + CDP-diacylglycerol (1-16:1, 2-18:1) | endoplasmic reticulum membrane | 2.7.7.41 | CDS1 | -
PS synthase (1-16:1, 2-18:1), ER membrane | CDP-diacylglycerol (1-16:1, 2-18:1) + L-serine => H+ + CMP + phosphatidyl-L-serine (1-16:1, 2-18:1) | endoplasmic reticulum membrane | 2.7.8.8 | CHO1 | -
PI synthase (1-16:1, 2-18:1), ER membrane | CDP-diacylglycerol (1-16:1, 2-18:1) + myo-inositol => H+ + CMP + 1-phosphatidyl-1D-myo-inositol (1-16:1, 2-18:1) | endoplasmic reticulum membrane | 2.7.8.11 | PIS1 | -
ethanolaminephosphotransferase (1-16:1, 2-18:1), ER membrane | diglyceride (1-16:1, 2-18:1) + CDP-ethanolamine => H+ + CMP + phosphatidylethanolamine (1-16:1, 2-18:1) | endoplasmic reticulum membrane | 2.7.8.1, 2.7.8.2 | EPT1 | -
PE methyltransferase (1-16:1, 2-18:1), ER membrane | S-adenosyl-L-methionine + phosphatidylethanolamine (1-16:1, 2-18:1) => H+ + S-adenosyl-L-homocysteine + phosphatidyl-N-methylethanolamine (1-16:1, 2-18:1) | endoplasmic reticulum membrane | 2.1.1.17, 2.1.1.71 | CHO2 or OPI3 | -
phosphatidyl-N-methylethanolamine methyltransferase (1-16:1, 2-18:1), ER membrane | S-adenosyl-L-methionine + phosphatidyl-N-methylethanolamine (1-16:1, 2-18:1) => H+ + S-adenosyl-L-homocysteine + phosphatidyl-N,N-dimethylethanolamine (1-16:1, 2-18:1) | endoplasmic reticulum membrane | 2.1.1.17, 2.1.1.71 | OPI3 | -
phosphatidyl-N,N-dimethylethanolamine methyltransferase (1-16:1, 2-18:1), ER membrane | S-adenosyl-L-methionine + phosphatidyl-N,N-dimethylethanolamine (1-16:1, 2-18:1) => H+ + S-adenosyl-L-homocysteine + phosphatidylcholine (1-16:1, 2-18:1) | endoplasmic reticulum membrane | 2.1.1.17, 2.1.1.71 | OPI3 | -
PC phospholipase B (1-16:1, 2-18:1), ER membrane | H2O + phosphatidylcholine (1-16:1, 2-18:1) => H+ + oleate + 1-acylglycerophosphocholine (16:1) | endoplasmic reticulum membrane | 3.1.1.5 | NTE1 | -
cholinephosphotransferase (1-16:1, 2-18:1), ER membrane | diglyceride (1-16:1, 2-18:1) + CDP-choline => H+ + CMP + phosphatidylcholine (1-16:1, 2-18:1) | endoplasmic reticulum membrane | 2.7.8.1, 2.7.8.2 | EPT1 or CPT1 | -
glycerol-3-phosphate acyltransferase (18:0), ER membrane | stearoyl-CoA + glycerol 3-phosphate => CoA + 1-acyl-sn-glycerol 3-phosphate (18:0) | endoplasmic reticulum membrane | 2.3.1.15, 2.3.1.42 | GPT2 | -
1-acyl-sn-glycerol-3-phosphate acyltransferase (1-18:0, 2-16:1), ER membrane | palmitoleoyl-CoA(4-) + 1-acyl-sn-glycerol 3-phosphate (18:0) => CoA + phosphatidate (1-18:0, 2-16:1) | endoplasmic reticulum membrane | 2.3.1.23, 2.3.1.51 | ALE1 | -
PA phosphatase (1-18:0, 2-16:1), ER membrane | H2O + phosphatidate (1-18:0, 2-16:1) => phosphate + diglyceride (1-18:0, 2-16:1) | endoplasmic reticulum membrane | 3.1.3.4 | PAH1 | -
DAG kinase (1-18:0, 2-16:1), ER membrane | diglyceride (1-18:0, 2-16:1) + CTP => H+ + phosphatidate (1-18:0, 2-16:1) + CDP | endoplasmic reticulum membrane | 2.7.1.174 | DGK1 | -
CDP-diacylglycerol synthase (1-18:0, 2-16:1), ER membrane | H+ + phosphatidate (1-18:0, 2-16:1) + CTP <=> diphosphate + CDP-diacylglycerol (1-18:0, 2-16:1) | endoplasmic reticulum membrane | 2.7.7.41 | CDS1 | -
PS synthase (1-18:0, 2-16:1), ER membrane | CDP-diacylglycerol (1-18:0, 2-16:1) + L-serine => H+ + CMP + phosphatidyl-L-serine (1-18:0, 2-16:1) | endoplasmic reticulum membrane | 2.7.8.8 | CHO1 | -
PI synthase (1-18:0, 2-16:1), ER membrane | CDP-diacylglycerol (1-18:0, 2-16:1) + myo-inositol => H+ + CMP + 1-phosphatidyl-1D-myo-inositol (1-18:0, 2-16:1) | endoplasmic reticulum membrane | 2.7.8.11 | PIS1 | -
ethanolaminephosphotransferase (1-18:0, 2-16:1), ER membrane | diglyceride (1-18:0, 2-16:1) + CDP-ethanolamine => H+ + CMP + phosphatidylethanolamine (1-18:0, 2-16:1) | endoplasmic reticulum membrane | 2.7.8.1, 2.7.8.2 | EPT1 | -
PE methyltransferase (1-18:0, 2-16:1), ER membrane | S-adenosyl-L-methionine + phosphatidylethanolamine (1-18:0, 2-16:1) => H+ + S-adenosyl-L-homocysteine + phosphatidyl-N-methylethanolamine (1-18:0, 2-16:1) | endoplasmic reticulum membrane | 2.1.1.17, 2.1.1.71 | CHO2 or OPI3 | -
phosphatidyl-N-methylethanolamine methyltransferase (1-18:0, 2-16:1), ER membrane | S-adenosyl-L-methionine + phosphatidyl-N-methylethanolamine (1-18:0, 2-16:1) => H+ + S-adenosyl-L-homocysteine + phosphatidyl-N,N-dimethylethanolamine (1-18:0, 2-16:1) | endoplasmic reticulum membrane | 2.1.1.17, 2.1.1.71 | OPI3 | -
phosphatidyl-N,N-dimethylethanolamine methyltransferase (1-18:0, 2-16:1), ER membrane | S-adenosyl-L-methionine + phosphatidyl-N,N-dimethylethanolamine (1-18:0, 2-16:1) => H+ + S-adenosyl-L-homocysteine + phosphatidylcholine (1-18:0, 2-16:1) | endoplasmic reticulum membrane | 2.1.1.17, 2.1.1.71 | OPI3 | -
PC phospholipase B (1-18:0, 2-16:1), ER membrane | H2O + phosphatidylcholine (1-18:0, 2-16:1) => H+ + palmitoleate + 1-acylglycerophosphocholine (18:0) | endoplasmic reticulum membrane | 3.1.1.5 | NTE1 | -
LPC phospholipase B (18:0), ER membrane | H2O + 1-acylglycerophosphocholine (18:0) => H+ + stearate + sn-glycero-3-phosphocholine | endoplasmic reticulum membrane | 3.1.1.5 | NTE1 | -
cholinephosphotransferase (1-18:0, 2-16:1), ER membrane | diglyceride (1-18:0, 2-16:1) + CDP-choline => H+ + CMP + phosphatidylcholine (1-18:0, 2-16:1) | endoplasmic reticulum membrane | 2.7.8.1, 2.7.8.2 | EPT1 or CPT1 | -
1-acyl-sn-glycerol-3-phosphate acyltransferase (1-18:0, 2-18:1), ER membrane | oleoyl-CoA + 1-acyl-sn-glycerol 3-phosphate (18:0) => CoA + phosphatidate (1-18:0, 2-18:1) | endoplasmic reticulum membrane | 2.3.1.23, 2.3.1.51 | SLC1 or ALE1 | -
PA phosphatase (1-18:0, 2-18:1), ER membrane | H2O + phosphatidate (1-18:0, 2-18:1) => phosphate + diglyceride (1-18:0, 2-18:1) | endoplasmic reticulum membrane | 3.1.3.4 | PAH1 | -
DAG kinase (1-18:0, 2-18:1), ER membrane | diglyceride (1-18:0, 2-18:1) + CTP => H+ + phosphatidate (1-18:0, 2-18:1) + CDP | endoplasmic reticulum membrane | 2.7.1.174 | DGK1 | -
CDP-diacylglycerol synthase (1-18:0, 2-18:1), ER membrane | H+ + phosphatidate (1-18:0, 2-18:1) + CTP <=> diphosphate + CDP-diacylglycerol (1-18:0, 2-18:1) | endoplasmic reticulum membrane | 2.7.7.41 | CDS1 | -
PS synthase (1-18:0, 2-18:1), ER membrane | CDP-diacylglycerol (1-18:0, 2-18:1) + L-serine => H+ + CMP + phosphatidyl-L-serine (1-18:0, 2-18:1) | endoplasmic reticulum membrane | 2.7.8.8 | CHO1 | -
PI synthase (1-18:0, 2-18:1), ER membrane | CDP-diacylglycerol (1-18:0, 2-18:1) + myo-inositol => H+ + CMP + 1-phosphatidyl-1D-myo-inositol (1-18:0, 2-18:1) | endoplasmic reticulum membrane | 2.7.8.11 | PIS1 | -
ethanolaminephosphotransferase (1-18:0, 2-18:1), ER membrane | diglyceride (1-18:0, 2-18:1) + CDP-ethanolamine => H+ + CMP + phosphatidylethanolamine (1-18:0, 2-18:1) | endoplasmic reticulum membrane | 2.7.8.1, 2.7.8.2 | EPT1 | -
PE methyltransferase (1-18:0, 2-18:1), ER membrane | S-adenosyl-L-methionine + phosphatidylethanolamine (1-18:0, 2-18:1) => H+ + S-adenosyl-L-homocysteine + phosphatidyl-N-methylethanolamine (1-18:0, 2-18:1) | endoplasmic reticulum membrane | 2.1.1.17, 2.1.1.71 | CHO2 or OPI3 | -
phosphatidyl-N-methylethanolamine methyltransferase (1-18:0, 2-18:1), ER membrane | S-adenosyl-L-methionine + phosphatidyl-N-methylethanolamine (1-18:0, 2-18:1) => H+ + S-adenosyl-L-homocysteine + phosphatidyl-N,N-dimethylethanolamine (1-18:0, 2-18:1) | endoplasmic reticulum membrane | 2.1.1.17, 2.1.1.71 | OPI3 | -
phosphatidyl-N,N-dimethylethanolamine methyltransferase (1-18:0, 2-18:1), ER membrane | S-adenosyl-L-methionine + phosphatidyl-N,N-dimethylethanolamine (1-18:0, 2-18:1) => H+ + S-adenosyl-L-homocysteine + phosphatidylcholine (1-18:0, 2-18:1) | endoplasmic reticulum membrane | 2.1.1.17, 2.1.1.71 | OPI3 | -
PC phospholipase B (1-18:0, 2-18:1), ER membrane | H2O + phosphatidylcholine (1-18:0, 2-18:1) => H+ + oleate + 1-acylglycerophosphocholine (18:0) | endoplasmic reticulum membrane | 3.1.1.5 | NTE1 | -
cholinephosphotransferase (1-18:0, 2-18:1), ER membrane | diglyceride (1-18:0, 2-18:1) + CDP-choline => H+ + CMP + phosphatidylcholine (1-18:0, 2-18:1) | endoplasmic reticulum membrane | 2.7.8.1, 2.7.8.2 | EPT1 or CPT1 | -
glycerol-3-phosphate acyltransferase (18:1), ER membrane | oleoyl-CoA + glycerol 3-phosphate => CoA + 1-acyl-sn-glycerol 3-phosphate (18:1) | endoplasmic reticulum membrane | 2.3.1.15, 2.3.1.42 | GPT2 | -
1-acyl-sn-glycerol-3-phosphate acyltransferase (1-18:1, 2-16:1), ER membrane | palmitoleoyl-CoA(4-) + 1-acyl-sn-glycerol 3-phosphate (18:1) => CoA + phosphatidate (1-18:1, 2-16:1) | endoplasmic reticulum membrane | 2.3.1.23, 2.3.1.51 | ALE1 | -
PA phosphatase (1-18:1, 2-16:1), ER membrane | H2O + phosphatidate (1-18:1, 2-16:1) => phosphate + diglyceride (1-18:1, 2-16:1) | endoplasmic reticulum membrane | 3.1.3.4 | PAH1 | -
DAG kinase (1-18:1, 2-16:1), ER membrane | diglyceride (1-18:1, 2-16:1) + CTP => H+ + phosphatidate (1-18:1, 2-16:1) + CDP | endoplasmic reticulum membrane | 2.7.1.174 | DGK1 | -
CDP-diacylglycerol synthase (1-18:1, 2-16:1), ER membrane | H+ + phosphatidate (1-18:1, 2-16:1) + CTP <=> diphosphate + CDP-diacylglycerol (1-18:1, 2-16:1) | endoplasmic reticulum membrane | 2.7.7.41 | CDS1 | -
PS synthase (1-18:1, 2-16:1), ER membrane | CDP-diacylglycerol (1-18:1, 2-16:1) + L-serine => H+ + CMP + phosphatidyl-L-serine (1-18:1, 2-16:1) | endoplasmic reticulum membrane | 2.7.8.8 | CHO1 | -
PI synthase (1-18:1, 2-16:1), ER membrane | CDP-diacylglycerol (1-18:1, 2-16:1) + myo-inositol => H+ + CMP + 1-phosphatidyl-1D-myo-inositol (1-18:1, 2-16:1) | endoplasmic reticulum membrane | 2.7.8.11 | PIS1 | -
ethanolaminephosphotransferase (1-18:1, 2-16:1), ER membrane | diglyceride (1-18:1, 2-16:1) + CDP-ethanolamine => H+ + CMP + phosphatidylethanolamine (1-18:1, 2-16:1) | endoplasmic reticulum membrane | 2.7.8.1, 2.7.8.2 | EPT1 | -
PE methyltransferase (1-18:1, 2-16:1), ER membrane | S-adenosyl-L-methionine + phosphatidylethanolamine (1-18:1, 2-16:1) => H+ + S-adenosyl-L-homocysteine + phosphatidyl-N-methylethanolamine (1-18:1, 2-16:1) | endoplasmic reticulum membrane | 2.1.1.17, 2.1.1.71 | CHO2 or OPI3 | -
phosphatidyl-N-methylethanolamine methyltransferase (1-18:1, 2-16:1), ER membrane | S-adenosyl-L-methionine + phosphatidyl-N-methylethanolamine (1-18:1, 2-16:1) => H+ + S-adenosyl-L-homocysteine + phosphatidyl-N,N-dimethylethanolamine (1-18:1, 2-16:1) | endoplasmic reticulum membrane | 2.1.1.17, 2.1.1.71 | OPI3 | -
phosphatidyl-N,N-dimethylethanolamine methyltransferase (1-18:1, 2-16:1), ER membrane | S-adenosyl-L-methionine + phosphatidyl-N,N-dimethylethanolamine (1-18:1, 2-16:1) => H+ + S-adenosyl-L-homocysteine + phosphatidylcholine (1-18:1, 2-16:1) | endoplasmic reticulum membrane | 2.1.1.17, 2.1.1.71 | OPI3 | -
PC phospholipase B (1-18:1, 2-16:1), ER membrane | H2O + phosphatidylcholine (1-18:1, 2-16:1) => H+ + palmitoleate + 1-acylglycerophosphocholine (18:1) | endoplasmic reticulum membrane | 3.1.1.5 | NTE1 | -
LPC phospholipase B (18:1), ER membrane | H2O + 1-acylglycerophosphocholine (18:1) => H+ + oleate + sn-glycero-3-phosphocholine | endoplasmic reticulum membrane | 3.1.1.5 | NTE1 | -
cholinephosphotransferase (1-18:1, 2-16:1), ER membrane | diglyceride (1-18:1, 2-16:1) + CDP-choline => H+ + CMP + phosphatidylcholine (1-18:1, 2-16:1) | endoplasmic reticulum membrane | 2.7.8.1, 2.7.8.2 | EPT1 or CPT1 | -
1-acyl-sn-glycerol-3-phosphate acyltransferase (1-18:1, 2-18:1), ER membrane | oleoyl-CoA + 1-acyl-sn-glycerol 3-phosphate (18:1) => CoA + phosphatidate (1-18:1, 2-18:1) | endoplasmic reticulum membrane | 2.3.1.23, 2.3.1.51 | SLC1 or ALE1 | -
PA phosphatase (1-18:1, 2-18:1), ER membrane | H2O + phosphatidate (1-18:1, 2-18:1) => phosphate + diglyceride (1-18:1, 2-18:1) | endoplasmic reticulum membrane | 3.1.3.4 | PAH1 | -
DAG kinase (1-18:1, 2-18:1), ER membrane | diglyceride (1-18:1, 2-18:1) + CTP => H+ + phosphatidate (1-18:1, 2-18:1) + CDP | endoplasmic reticulum membrane | 2.7.1.174 | DGK1 | -
CDP-diacylglycerol synthase (1-18:1, 2-18:1), ER membrane | H+ + phosphatidate (1-18:1, 2-18:1) + CTP <=> diphosphate + CDP-diacylglycerol (1-18:1, 2-18:1) | endoplasmic reticulum membrane | 2.7.7.41 | CDS1 | -
PS synthase (1-18:1, 2-18:1), ER membrane | CDP-diacylglycerol (1-18:1, 2-18:1) + L-serine => H+ + CMP + phosphatidyl-L-serine (1-18:1, 2-18:1) | endoplasmic reticulum membrane | 2.7.8.8 | CHO1 | -
PI synthase (1-18:1, 2-18:1), ER membrane | CDP-diacylglycerol (1-18:1, 2-18:1) + myo-inositol => H+ + CMP + 1-phosphatidyl-1D-myo-inositol (1-18:1, 2-18:1) | endoplasmic reticulum membrane | 2.7.8.11 | PIS1 | -
ethanolaminephosphotransferase (1-18:1, 2-18:1), ER membrane | diglyceride (1-18:1, 2-18:1) + CDP-ethanolamine => H+ + CMP + phosphatidylethanolamine (1-18:1, 2-18:1) | endoplasmic reticulum membrane | 2.7.8.1, 2.7.8.2 | EPT1 | -
PE methyltransferase (1-18:1, 2-18:1), ER membrane | S-adenosyl-L-methionine + phosphatidylethanolamine (1-18:1, 2-18:1) => H+ + S-adenosyl-L-homocysteine + phosphatidyl-N-methylethanolamine (1-18:1, 2-18:1) | endoplasmic reticulum membrane | 2.1.1.17, 2.1.1.71 | CHO2 or OPI3 | -
phosphatidyl-N-methylethanolamine methyltransferase (1-18:1, 2-18:1), ER membrane | S-adenosyl-L-methionine + phosphatidyl-N-methylethanolamine (1-18:1, 2-18:1) => H+ + S-adenosyl-L-homocysteine + phosphatidyl-N,N-dimethylethanolamine (1-18:1, 2-18:1) | endoplasmic reticulum membrane | 2.1.1.17, 2.1.1.71 | OPI3 | -
phosphatidyl-N,N-dimethylethanolamine methyltransferase (1-18:1, 2-18:1), ER membrane | S-adenosyl-L-methionine + phosphatidyl-N,N-dimethylethanolamine (1-18:1, 2-18:1) => H+ + S-adenosyl-L-homocysteine + phosphatidylcholine (1-18:1, 2-18:1) | endoplasmic reticulum membrane | 2.1.1.17, 2.1.1.71 | OPI3 | -
PC phospholipase B (1-18:1, 2-18:1), ER membrane | H2O + phosphatidylcholine (1-18:1, 2-18:1) => H+ + oleate + 1-acylglycerophosphocholine (18:1) | endoplasmic reticulum membrane | 3.1.1.5 | NTE1 | -
cholinephosphotransferase (1-18:1, 2-18:1), ER membrane | diglyceride (1-18:1, 2-18:1) + CDP-choline => H+ + CMP + phosphatidylcholine (1-18:1, 2-18:1) | endoplasmic reticulum membrane | 2.7.8.1, 2.7.8.2 | EPT1 or CPT1 | -
dihydroxyacetone phosphate acyltransferase (16:0), ER membrane | palmitoyl-CoA + dihydroxyacetone phosphate => CoA + acylglycerone phosphate (16:0) | endoplasmic reticulum membrane | 2.3.1.15, 2.3.1.42 | SCT1 or GPT2 | -
acyl dhap reductase (16:0), ER membrane | H+ + NADPH + acylglycerone phosphate (16:0) => NADP(+) + 1-acyl-sn-glycerol 3-phosphate (16:0) | endoplasmic reticulum membrane | 1.1.1.101 | AYR1 | -
dihydroxyacetone phosphate acyltransferase (16:1), ER membrane | palmitoleoyl-CoA(4-) + dihydroxyacetone phosphate => CoA + acylglycerone phosphate (16:1) | endoplasmic reticulum membrane | 2.3.1.15, 2.3.1.42 | SCT1 or GPT2 | -
acyl dhap reductase (16:1), ER membrane | H+ + NADPH + acylglycerone phosphate (16:1) => NADP(+) + 1-acyl-sn-glycerol 3-phosphate (16:1) | endoplasmic reticulum membrane | 1.1.1.101 | AYR1 | -
dihydroxyacetone phosphate acyltransferase (18:0), ER membrane | stearoyl-CoA + dihydroxyacetone phosphate => CoA + acylglycerone phosphate (18:0) | endoplasmic reticulum membrane | 2.3.1.15, 2.3.1.42 | GPT2 | -
acyl dhap reductase (18:0), ER membrane | H+ + NADPH + acylglycerone phosphate (18:0) => NADP(+) + 1-acyl-sn-glycerol 3-phosphate (18:0) | endoplasmic reticulum membrane | 1.1.1.101 | AYR1 | -
dihydroxyacetone phosphate acyltransferase (18:1), ER membrane | oleoyl-CoA + dihydroxyacetone phosphate => CoA + acylglycerone phosphate (18:1) | endoplasmic reticulum membrane | 2.3.1.15, 2.3.1.42 | GPT2 | -
acyl dhap reductase (18:1), ER membrane | H+ + NADPH + acylglycerone phosphate (18:1) => NADP(+) + 1-acyl-sn-glycerol 3-phosphate (18:1) | endoplasmic reticulum membrane | 1.1.1.101 | AYR1 | -
glycerol-3-phosphate acyltransferase (16:0), lipid particle | glycerol 3-phosphate + palmitoyl-CoA => CoA + 1-acyl-sn-glycerol 3-phosphate (16:0) | lipid particle | 2.3.1.15, 2.3.1.42 | GPT2 | -
1-acyl-sn-glycerol-3-phosphate acyltransferase (1-16:0, 2-18:1), lipid particle | oleoyl-CoA + 1-acyl-sn-glycerol 3-phosphate (16:0) => CoA + phosphatidate (1-16:0, 2-18:1) | lipid particle | 2.3.1.51, 3.1.1.3 | SLC1 or TGL4 or TGL5 | -
glycerol-3-phosphate acyltransferase (16:1), lipid particle | glycerol 3-phosphate + palmitoleoyl-CoA(4-) => CoA + 1-acyl-sn-glycerol 3-phosphate (16:1) | lipid particle | 2.3.1.15, 2.3.1.42 | GPT2 | -
1-acyl-sn-glycerol-3-phosphate acyltransferase (1-16:1, 2-18:1), lipid particle | oleoyl-CoA + 1-acyl-sn-glycerol 3-phosphate (16:1) => CoA + phosphatidate (1-16:1, 2-18:1) | lipid particle | 2.3.1.51, 3.1.1.3 | SLC1 or TGL4 or TGL5 | -
glycerol-3-phosphate acyltransferase (18:0), lipid particle | glycerol 3-phosphate + stearoyl-CoA => CoA + 1-acyl-sn-glycerol 3-phosphate (18:0) | lipid particle | 2.3.1.15, 2.3.1.42 | GPT2 | -
1-acyl-sn-glycerol-3-phosphate acyltransferase (1-18:0, 2-18:1), lipid particle | oleoyl-CoA + 1-acyl-sn-glycerol 3-phosphate (18:0) => CoA + phosphatidate (1-18:0, 2-18:1) | lipid particle | 2.3.1.51, 3.1.1.3 | SLC1 or TGL4 or TGL5 | -
glycerol-3-phosphate acyltransferase (18:1), lipid particle | glycerol 3-phosphate + oleoyl-CoA => CoA + 1-acyl-sn-glycerol 3-phosphate (18:1) | lipid particle | 2.3.1.15, 2.3.1.42 | GPT2 | -
1-acyl-sn-glycerol-3-phosphate acyltransferase (1-18:1, 2-18:1), lipid particle | oleoyl-CoA + 1-acyl-sn-glycerol 3-phosphate (18:1) => CoA + phosphatidate (1-18:1, 2-18:1) | lipid particle | 2.3.1.51, 3.1.1.3 | SLC1 or TGL4 or TGL5 | -
dihydroxyacetone phosphate acyltransferase (16:0), lipid particle | dihydroxyacetone phosphate + palmitoyl-CoA => CoA + acylglycerone phosphate (16:0) | lipid particle | 2.3.1.15, 2.3.1.42 | GPT2 | -
acyl dhap reductase (16:0), lipid particle | H+ + acylglycerone phosphate (16:0) + NADPH => 1-acyl-sn-glycerol 3-phosphate (16:0) + NADP(+) | lipid particle | 1.1.1.101 | AYR1 | -
dihydroxyacetone phosphate acyltransferase (16:1), lipid particle | dihydroxyacetone phosphate + palmitoleoyl-CoA(4-) => CoA + acylglycerone phosphate (16:1) | lipid particle | 2.3.1.15, 2.3.1.42 | GPT2 | -
acyl dhap reductase (16:1), lipid particle | H+ + acylglycerone phosphate (16:1) + NADPH => 1-acyl-sn-glycerol 3-phosphate (16:1) + NADP(+) | lipid particle | 1.1.1.101 | AYR1 | -
dihydroxyacetone phosphate acyltransferase (18:0), lipid particle | dihydroxyacetone phosphate + stearoyl-CoA => CoA + acylglycerone phosphate (18:0) | lipid particle | 2.3.1.15, 2.3.1.42 | GPT2 | -
acyl dhap reductase (18:0), lipid particle | H+ + acylglycerone phosphate (18:0) + NADPH => 1-acyl-sn-glycerol 3-phosphate (18:0) + NADP(+) | lipid particle | 1.1.1.101 | AYR1 | -
dihydroxyacetone phosphate acyltransferase (18:1), lipid particle | dihydroxyacetone phosphate + oleoyl-CoA => CoA + acylglycerone phosphate (18:1) | lipid particle | 2.3.1.15, 2.3.1.42 | GPT2 | -
acyl dhap reductase (18:1), lipid particle | H+ + acylglycerone phosphate (18:1) + NADPH => 1-acyl-sn-glycerol 3-phosphate (18:1) + NADP(+) | lipid particle | 1.1.1.101 | AYR1 | -
CDP-diacylglycerol synthase (1-16:0, 2-16:1), mitochondrial membrane | phosphatidate (1-16:0, 2-16:1) + CTP + H+ <=> diphosphate + CDP-diacylglycerol (1-16:0, 2-16:1) | mitochondrial membrane | 2.7.7.41 | TAM41 | -
phosphatidylglycerolphosphate synthase (1-16:0, 2-16:1), mitochondrial membrane | CDP-diacylglycerol (1-16:0, 2-16:1) + glycerol 3-phosphate => H+ + CMP + 3-(3-sn-phosphatidyl)-sn-glycerol 1-phosphate (1-16:0, 2-16:1) | mitochondrial membrane | 2.7.8.5 | PGS1 | -
PGP phosphatase (1-16:0, 2-16:1), mitochondrial membrane | 3-(3-sn-phosphatidyl)-sn-glycerol 1-phosphate (1-16:0, 2-16:1) + H2O => phosphatidylglycerol (1-16:0, 2-16:1) + phosphate | mitochondrial membrane | 3.1.3.27 | GEP4 | -
CL synthase (1-16:0, 2-16:1, 3-16:0, 4-16:1), mitochondrial membrane | CDP-diacylglycerol (1-16:0, 2-16:1) + phosphatidylglycerol (1-16:0, 2-16:1) => H+ + CMP + cardiolipin (1-16:0, 2-16:1, 3-16:0, 4-16:1) | mitochondrial membrane | 2.7.8.41 | CRD1 | -
CL (1-16:0, 2-16:1, 3-16:0, 4-16:1) phospholipase (1-position), mitochondrial membrane | H2O + cardiolipin (1-16:0, 2-16:1, 3-16:0, 4-16:1) => H+ + monolysocardiolipin (2-16:1, 3-16:0, 4-16:1) + palmitate | mitochondrial membrane | 3.5.1.- | CLD1 | -
MLCL (2-16:1, 3-16:0, 4-16:1):PC (1-16:0, 2-16:1) acyltransferase, mitochondrial membrane | monolysocardiolipin (2-16:1, 3-16:0, 4-16:1) + phosphatidylcholine (1-16:0, 2-16:1) <=> cardiolipin (1-16:1, 2-16:1, 3-16:0, 4-16:1) + 1-acylglycerophosphocholine (16:0) | mitochondrial membrane | 2.3.1.23 | TAZ1 | -
CL (1-16:1, 2-16:1, 3-16:0, 4-16:1) phospholipase (3-position), mitochondrial membrane | H2O + cardiolipin (1-16:1, 2-16:1, 3-16:0, 4-16:1) => H+ + palmitate + monolysocardiolipin (1-16:1, 2-16:1, 4-16:1) | mitochondrial membrane | 3.5.1.- | CLD1 | -
MLCL (1-16:1, 2-16:1, 4-16:1):PC (1-16:0, 2-16:1) acyltransferase, mitochondrial membrane | monolysocardiolipin (1-16:1, 2-16:1, 4-16:1) + phosphatidylcholine (1-16:0, 2-16:1) <=> cardiolipin (1-16:1, 2-16:1, 3-16:1, 4-16:1) + 1-acylglycerophosphocholine (16:0) | mitochondrial membrane | 2.3.1.23 | TAZ1 | -
MLCL (2-16:1, 3-16:1, 4-16:1):PC (1-16:0, 2-16:1) acyltransferase, mitochondrial membrane | monolysocardiolipin (2-16:1, 3-16:1, 4-16:1) + phosphatidylcholine (1-16:0, 2-16:1) <=> cardiolipin (1-16:1, 2-16:1, 3-16:1, 4-16:1) + 1-acylglycerophosphocholine (16:0) | mitochondrial membrane | 2.3.1.23 | TAZ1 | -
MLCL (2-16:1, 3-16:1, 4-16:1):PC (1-16:1, 2-16:1) acyltransferase, mitochondrial membrane | monolysocardiolipin (2-16:1, 3-16:1, 4-16:1) + phosphatidylcholine (1-16:1, 2-16:1) <=> cardiolipin (1-16:1, 2-16:1, 3-16:1, 4-16:1) + 1-acylglycerophosphocholine (16:1) | mitochondrial membrane | 2.3.1.23 | TAZ1 | -
MLCL (2-16:1, 3-16:1, 4-16:1):PC (1-18:0, 2-16:1) acyltransferase, mitochondrial membrane | monolysocardiolipin (2-16:1, 3-16:1, 4-16:1) + phosphatidylcholine (1-18:0, 2-16:1) <=> cardiolipin (1-16:1, 2-16:1, 3-16:1, 4-16:1) + 1-acylglycerophosphocholine (18:0) | mitochondrial membrane | 2.3.1.23 | TAZ1 | -
MLCL (2-16:1, 3-16:1, 4-16:1):PC (1-18:1, 2-16:1) acyltransferase, mitochondrial membrane | monolysocardiolipin (2-16:1, 3-16:1, 4-16:1) + phosphatidylcholine (1-18:1, 2-16:1) <=> cardiolipin (1-16:1, 2-16:1, 3-16:1, 4-16:1) + 1-acylglycerophosphocholine (18:1) | mitochondrial membrane | 2.3.1.23 | TAZ1 | -
MLCL (1-16:1, 2-16:1, 4-16:1):PC (1-16:1, 2-16:1) acyltransferase, mitochondrial membrane | monolysocardiolipin (1-16:1, 2-16:1, 4-16:1) + phosphatidylcholine (1-16:1, 2-16:1) <=> cardiolipin (1-16:1, 2-16:1, 3-16:1, 4-16:1) + 1-acylglycerophosphocholine (16:1) | mitochondrial membrane | 2.3.1.23 | TAZ1 | -
MLCL (1-16:1, 2-16:1, 4-16:1):PC (1-18:0, 2-16:1) acyltransferase, mitochondrial membrane | monolysocardiolipin (1-16:1, 2-16:1, 4-16:1) + phosphatidylcholine (1-18:0, 2-16:1) <=> cardiolipin (1-16:1, 2-16:1, 3-16:1, 4-16:1) + 1-acylglycerophosphocholine (18:0) | mitochondrial membrane | 2.3.1.23 | TAZ1 | -
MLCL (1-16:1, 2-16:1, 4-16:1):PC (1-18:1, 2-16:1) acyltransferase, mitochondrial membrane | monolysocardiolipin (1-16:1, 2-16:1, 4-16:1) + phosphatidylcholine (1-18:1, 2-16:1) <=> cardiolipin (1-16:1, 2-16:1, 3-16:1, 4-16:1) + 1-acylglycerophosphocholine (18:1) | mitochondrial membrane | 2.3.1.23 | TAZ1 | -
MLCL (2-16:1, 3-16:0, 4-16:1):PC (1-18:1, 2-16:1) acyltransferase, mitochondrial membrane | monolysocardiolipin (2-16:1, 3-16:0, 4-16:1) + phosphatidylcholine (1-18:1, 2-16:1) <=> cardiolipin (1-16:1, 2-16:1, 3-16:0, 4-16:1) + 1-acylglycerophosphocholine (18:1) | mitochondrial membrane | 2.3.1.23 | TAZ1 | -
MLCL (2-16:1, 3-16:0, 4-16:1):PC (1-16:1, 2-16:1) acyltransferase, mitochondrial membrane | monolysocardiolipin (2-16:1, 3-16:0, 4-16:1) + phosphatidylcholine (1-16:1, 2-16:1) <=> cardiolipin (1-16:1, 2-16:1, 3-16:0, 4-16:1) + 1-acylglycerophosphocholine (16:1) | mitochondrial membrane | 2.3.1.23 | TAZ1 | -
MLCL (2-16:1, 3-16:0, 4-16:1):PC (1-18:0, 2-16:1) acyltransferase, mitochondrial membrane | monolysocardiolipin (2-16:1, 3-16:0, 4-16:1) + phosphatidylcholine (1-18:0, 2-16:1) <=> cardiolipin (1-16:1, 2-16:1, 3-16:0, 4-16:1) + 1-acylglycerophosphocholine (18:0) | mitochondrial membrane | 2.3.1.23 | TAZ1 | -
MLCL (2-16:1, 3-16:0, 4-16:1):PC (1-18:0, 2-18:1) acyltransferase, mitochondrial membrane | monolysocardiolipin (2-16:1, 3-16:0, 4-16:1) + phosphatidylcholine (1-18:0, 2-18:1) <=> cardiolipin (1-18:1, 2-16:1, 3-16:0, 4-16:1) + 1-acylglycerophosphocholine (18:0) | mitochondrial membrane | 2.3.1.23 | TAZ1 | -
CL (1-18:1, 2-16:1, 3-16:0, 4-16:1) phospholipase (3-position), mitochondrial membrane | H2O + cardiolipin (1-18:1, 2-16:1, 3-16:0, 4-16:1) => H+ + palmitate + monolysocardiolipin (1-18:1, 2-16:1, 4-16:1) | mitochondrial membrane | 3.5.1.- | CLD1 | -
MLCL (1-18:1, 2-16:1, 4-16:1):PC (1-16:0, 2-16:1) acyltransferase, mitochondrial membrane | monolysocardiolipin (1-18:1, 2-16:1, 4-16:1) + phosphatidylcholine (1-16:0, 2-16:1) <=> cardiolipin (1-18:1, 2-16:1, 3-16:1, 4-16:1) + 1-acylglycerophosphocholine (16:0) | mitochondrial membrane | 2.3.1.23 | TAZ1 | -